One subsystem of Psychrobacter_glaciei_S33_bc28_testmultiplegenomes (TheMEMOLab/SalmonMicrobialGenomeAtlas_SMGA), a genome-scale metabolic model of Psychrobacter glaciei: 4 reactions and 9 genes.
The model file names no subsystems; reactions are grouped by the subsystem or pathway that their identifiers have in BiGG, VMH, KEGG or MetaCyc, so a group may be only a fragment of its pathway.

reaction | equation | compartment | EC | gene rule | PMID
L aspartate 1 carboxy lyase beta alanine forming | H+ + L-Aspartate → CO2 + Beta-Alanine | cytosol | 4.1.1.11, 4.1.1.15 | Psychrobacter_glaciei_S33_bc28__testmultiplegenomes.RAST.CDS.1976 | -
3 aminopropanal NAD plus oxidoreductase | 2 H+ + NADH + Beta-Alanine ⇌ H2O + NAD+ + Beta-Aminopropion aldehyde | cytosol | 1.2.1.-, 1.2.1.19, 1.2.1.3 | Psychrobacter_glaciei_S33_bc28__testmultiplegenomes.RAST.CDS.157 or Psychrobacter_glaciei_S33_bc28__testmultiplegenomes.RAST.CDS.1021 or Psychrobacter_glaciei_S33_bc28__testmultiplegenomes.RAST.CDS.11 or Psychrobacter_glaciei_S33_bc28__testmultiplegenomes.RAST.CDS.2896 or Psychrobacter_glaciei_S33_bc28__testmultiplegenomes.RAST.CDS.2853 or Psychrobacter_glaciei_S33_bc28__testmultiplegenomes.RAST.CDS.542 | -
Pantoate beta alanine ligase AMP forming | ATP + Beta-Alanine + pant_R → 2 H+ + Diphosphate + AMP + pnto_R | cytosol | 6.3.2.1 | Psychrobacter_glaciei_S33_bc28__testmultiplegenomes.RAST.CDS.1907 | -
3 Oxopropanoate NAD plus oxidoreductase decarboxylating CoA acetylating | NAD+ + CoA + Malonate semialdehyde ⇌ CO2 + NADH + Acetyl-CoA | cytosol | 1.2.1.18, 1.2.1.27 | Psychrobacter_glaciei_S33_bc28__testmultiplegenomes.RAST.CDS.29 | -

Subsystem: beta-Alanine metabolism